Cobalamine/B12 biosynthesis in Moellerella wisconsensis W65

Genome GCF_022592395.1 (Gammaproteobacteria); 2 of 24 orthologous groups present.

- CysG, Uroporphyrinogen-III C-methyltransferase (COG0007; EC 2.1.1.107): MNY66_RS02980 (WP_047254946.1, 470 aa), MNY66_RS11645 (WP_053907822.1, 459 aa)
  uroporphyrinogen III + 2 S-adenosyl-L-methionine = precorrin-2 + 2 S-adenosyl-L-homocysteine + H(+)
- BtuR, ATP:corrinoid adenosyltransferase (COG2109; EC 2.5.1.17): MNY66_RS08380 (WP_047256164.1, 196 aa)
  (1) 2 cob(II)alamin + reduced [electron-transfer flavoprotein] + 2 ATP = 2 adenosylcob(III)alamin + 2 triphosphate + oxidized [electron-transfer flavoprotein] + 3 H(+). (2) 2 cob(II)yrinate a,c diamide + reduced [electron-transfer flavoprotein] + 2 ATP = 2 adenosylcob(III)yrinate a,c-diamide + 2 triphosphate + oxidized [electron-transfer flavoprotein] + 3 H(+)
Not found in this genome: CobF (COG2243), CobJ (COG1010), CobM (COG2875), CobK (COG2099), CobL (COG2241), CobL (COG2242), CobH (COG2082), CobB (COG1797), CobN (COG1429), CobT2 (COG4547), PduO (COG2096), CobQ (COG1492), CbiB (COG1270), CobY (COG2266), CobU (COG2087), CobS (COG0368), CbiK (COG4822), SirB (COG2138), CbiG (COG2073), CbiD (COG1903), CobT (COG2038), CbiZ (COG1865)
